Phytohormone action > signalling peptides > NCRP (non-cysteine-rich-peptide) category > PNP-peptide activity > PNP peptide receptor (PNP-R)
Hordeum vulgare, MapMan bin assignment (PLAZA 5.0)

Identifier: 11.10.1.12.2
Parent bin: Phytohormone action > signalling peptides > NCRP (non-cysteine-rich-peptide) category > PNP-peptide activity

Genes assigned to this bin (1):
- Horvu_MOREX_2H01G744500
